Myo-inositol degradation into D-glucuronate in Cuscuta campestris

Class: Polyol metabolism. Proteins placed by automatic annotation (unreviewed entries).

Sub-pathway: D-glucuronate from myo-inositol
Step 1 of 1: inositol oxygenase (EC 1.13.99.1). Genes: CCAM_LOCUS4643 (A0A484KI85), CCAM_LOCUS9965 (A0A484KXM9), CCAM_LOCUS25008 (A0A484M314), CCAM_LOCUS34733 (A0A484MWZ3)
  myo-inositol + O2 = D-glucuronate + H2O + H(+) [RHEA:23696]
